Organism: Pseudomonas vranovensis. Proteins placed by automatic annotation (unreviewed entries).

Sub-pathway: precorrin-2 from uroporphyrinogen III
Step 1 of 1: uroporphyrinogen-III C-methyltransferase (EC 2.1.1.107); precorrin-2 dehydrogenase (EC 1.3.1.76); sirohydrochlorin ferrochelatase (EC 4.99.1.4). Genes: cysG (BHU25_22015, A0A423CZ91)
  uroporphyrinogen III + 2 S-adenosyl-L-methionine = precorrin-2 + 2 S-adenosyl-L-homocysteine + H(+) [RHEA:32459]
  precorrin-2 + NAD(+) = sirohydrochlorin + NADH + 2 H(+) [RHEA:15613]
  siroheme + 2 H(+) = sirohydrochlorin + Fe(2+) [RHEA:24360]

Not placed at a step:
Other members. Genes: BHU25_21315 (A0A423D245), BHU25_13170 (A0A423DQW9)

Pathway: siroheme biosynthesis (porphyrin-containing compound metabolism) in Pseudomonas vranovensis.
